Organism: Solanum lycopersicum
Source: MapMan bin assignment (MapMan store resource 539)

Genes assigned to this bin (2):
- LOC101261441 (uncharacterized LOC101261441)
- Solyc11g065980

MapMan bin: Protein biosynthesis > ribosome biogenesis > small ribosomal subunit (SSU) > SSU processome > pre-40S ribosomal subunit nuclear assembly > MPP10 module > assembly factor (Imp4)
Identifier: 17.1.3.2.1.1.2
Parent bin: Protein biosynthesis > ribosome biogenesis > small ribosomal subunit (SSU) > SSU processome > pre-40S ribosomal subunit nuclear assembly > MPP10 module
